Starch and sucrose metabolism in Mucilaginibacter gossypiicola Gh 48
Subsystem of EMBL GEMs Mucilaginibacter gossypiicola Gh 48, a genome-scale metabolic model of Mucilaginibacter gossypiicola Gh 48. It holds 4 reactions and 6 genes.
The model file names no subsystems; reactions are grouped by the subsystem or pathway that their identifiers have in BiGG, VMH, KEGG or MetaCyc, so a group may be only a fragment of its pathway.

1. Beta-glucosidase (BGLA), EC 3.2.1.74
   H2O + Cellobiose => 2 D-Glucose  (cytosol)
   Genes: WP_091211624.1 or WP_091216375.1

2. Alpha glucosidase (MALT), EC 3.2.1.20
   H2O + Maltose => 2 D-Glucose  (cytosol)
   Genes: WP_091216986.1 or WP_091220976.1

3. Maltose phosphorylase (MPL), EC 2.4.1.8
   Maltose + Phosphate => D-Glucose + Beta D Glucose 1 phosphate  (cytosol)
   Genes: WP_091217052.1

4. Alpha,alpha-trehalase (TREHe), EC 3.2.1.28
   H2O + Trehalose => 2 D-Glucose  (extracellular space)
   Genes: WP_091206345.1